Aromatic amino acid biosynthesis in Hydrogenophilus thermoluteolus TH-1

Genome GCF_003574215.1 (Other_Proteobacteria); 18 of 23 orthologous groups present.

- AroG1, 3-deoxy-D-arabino-heptulosonate 7-phosphate (DAHP) synthase (COG0722; EC 2.5.1.54): HPTL_RS03600 (WP_119334755.1, 363 aa), HPTL_RS04540 (WP_119334909.1, 361 aa)
  D-erythrose 4-phosphate + phosphoenolpyruvate + H2O = 7-phospho-2-dehydro-3-deoxy-D-arabino-heptonate + phosphate
- AroB, 3-dehydroquinate synthetase (COG0337; EC 4.2.3.4): HPTL_RS08845 (WP_119335650.1, 360 aa)
  7-phospho-2-dehydro-3-deoxy-D-arabino-heptonate = 3-dehydroquinate + phosphate
- AroQ, 3-dehydroquinate dehydratase (COG0757; EC 4.2.1.10): HPTL_RS03855 (WP_119334794.1, 161 aa)
  3-dehydroquinate = 3-dehydroshikimate + H2O
- AroE, Shikimate 5-dehydrogenase (COG0169; EC 1.1.1.25): HPTL_RS09285 (WP_119335728.1, 288 aa)
  shikimate + NADP(+) = 3-dehydroshikimate + NADPH + H(+)
- AroK, Shikimate kinase (COG0703; EC 2.7.1.71): HPTL_RS11565 (WP_119335651.1, 178 aa)
  shikimate + ATP = 3-phosphoshikimate + ADP + H(+)
- AroA, 5-enolpyruvylshikimate-3-phosphate synthase (COG0128; EC 2.5.1.19): HPTL_RS09445 (WP_231999984.1, 667 aa)
  3-phosphoshikimate + phosphoenolpyruvate = 5-O-(1-carboxyvinyl)-3-phosphoshikimate + phosphate
- AroC, Chorismate synthase (COG0082; EC 4.2.3.5): HPTL_RS06325 (WP_119335222.1, 379 aa)
  5-O-(1-carboxyvinyl)-3-phosphoshikimate = chorismate + phosphate
- PheA, Chorismate mutase (COG1605; EC 5.4.99.5): HPTL_RS09460 (WP_119335755.1, 368 aa)
  chorismate = prephenate
- PheA2, Prephenate dehydratase (COG0077; EC 4.2.1.51): HPTL_RS09460 (WP_119335755.1, 368 aa)
  prephenate + H(+) = 3-phenylpyruvate + CO2 + H2O
- TyrA, Prephenate dehydrogenase (COG0287; EC 1.3.1.12): HPTL_RS09450 (WP_197713669.1, 305 aa)
  prephenate + NAD(+) = 3-(4-hydroxyphenyl)pyruvate + CO2 + NADH
- TrpE, Anthranilate/para-aminobenzoate synthases component I (COG0147): HPTL_RS03565 (WP_197713764.1, 510 aa), HPTL_RS04855 (WP_170141274.1, 598 aa)
- PabA, Anthranilate/para-aminobenzoate synthase component II (glutamine amidotransferase) (COG0512): HPTL_RS08195 (WP_119335552.1, 195 aa)
- TrpD, Anthranilate phosphoribosyltransferase glycosyltransferase domain (COG0547; EC 2.4.2.18): HPTL_RS03105 (WP_119334672.1, 363 aa), HPTL_RS08190 (WP_119335551.1, 350 aa)
  N-(5-phospho-beta-D-ribosyl)anthranilate + diphosphate = 5-phospho-alpha-D-ribose 1-diphosphate + anthranilate
- TrpF, Phosphoribosylanthranilate isomerase (COG0135; EC 5.3.1.24): HPTL_RS06275 (WP_119335212.1, 220 aa)
  N-(5-phospho-beta-D-ribosyl)anthranilate = 1-(2-carboxyphenylamino)-1-deoxy-D-ribulose 5-phosphate
- TrpC, Indole-3-glycerol phosphate synthase (COG0134; EC 4.1.1.48): HPTL_RS08185 (WP_197713642.1, 280 aa)
  1-(2-carboxyphenylamino)-1-deoxy-D-ribulose 5-phosphate + H(+) = (1S,2R)-1-C-(indol-3-yl)glycerol 3-phosphate + CO2 + H2O
- TrpA, Tryptophan synthase alpha chain (COG0159; EC 4.2.1.20): HPTL_RS06265 (WP_119335210.1, 283 aa)
  (1S,2R)-1-C-(indol-3-yl)glycerol 3-phosphate + L-serine = D-glyceraldehyde 3-phosphate + L-tryptophan + H2O
- TrpB, Tryptophan synthase beta chain (COG0133; EC 4.2.1.20): HPTL_RS06270 (WP_119335211.1, 408 aa)
  (1S,2R)-1-C-(indol-3-yl)glycerol 3-phosphate + L-serine = D-glyceraldehyde 3-phosphate + L-tryptophan + H2O
- TrpB2, Predicted alternative tryptophan synthase beta-subunit (paralog of TrpB) (COG1350; EC 4.2.1.20): HPTL_RS02840 (WP_119334624.1, 459 aa)
  (1S,2R)-1-C-(indol-3-yl)glycerol 3-phosphate + L-serine = D-glyceraldehyde 3-phosphate + L-tryptophan + H2O
Not found in this genome: AroGA (COG2876), AroG2 (COG3200), AroD (COG0710), AroK2 (COG1685), AroH (COG4401)
